L-arginine degradation via ADI pathway in Streptomyces lydicus

Class: Amino-acid degradation. Proteins placed by automatic annotation (unreviewed entries).

Sub-pathway: carbamoyl phosphate from L-arginine
Step 1 of 2: arginine deiminase (EC 3.5.3.6). Genes: arcA (SL103_26380, A0A1D7VRC5)
  L-arginine + H2O = L-citrulline + NH4(+) [RHEA:19597]
